Organism: Helianthus annuus
Source: MapMan bin assignment (PLAZA 5.0)

Genes assigned to this bin (1):
- HanXRQChr04g0112481

MapMan bin: Protein homeostasis > proteolysis > metallopeptidase activities > M16 families > peptidase (PQQL-like)
Identifier: 19.4.5.4.1
Parent bin: Protein homeostasis > proteolysis > metallopeptidase activities > M16 families
